Lipopolysaccharide biosynthesis in unclassified Bacteroides (metagenomic species pangenome msp_0658)
Subsystem of Gut microbiome atlas model msp_0658, a genome-scale metabolic model of unclassified Bacteroides (metagenomic species pangenome msp_0658). It holds 13 reactions.
The model file names no subsystems; reactions are grouped by the subsystem or pathway that their identifiers have in BiGG, VMH, KEGG or MetaCyc, so a group may be only a fragment of its pathway.

1. 2-Dehydro-3-deoxy-D-octonate-8-phosphate (rxn02331), EC 2.5.1.55, 4.1.2.16
   H2O + Phosphoenolpyruvate + D-Arabinose5-phosphate -> Phosphate + H+ + 3-Deoxy-D-manno-octulosonate8-phosphate  (cytosol)

2. 3-Deoxy-D-manno-octulosonate-8-phosphate 8-phosphohydrolase (rxn02404), EC 3.1.3.45
   H2O + 3-Deoxy-D-manno-octulosonate8-phosphate -> Phosphate + H+ + KDO  (cytosol)

3. CTP:3-deoxy-D-manno-octulosonate cytidylyltransferase (rxn02405), EC 2.7.7.38
   CTP + KDO -> PPi + CMP-KDO  (cytosol)

4. 3-deoxy-D-manno-octulosonic acid transferase (rxn03182), EC 2.-.-.-
   CMP-KDO + Lipid IV(A) <-> CMP + KDO-lipid IV(A)  (cytosol)

5. 3-deoxy-D-manno-octulosonic acid transferase (rxn03439), EC 2.-.-.-
   CMP-KDO + KDO-lipid IV(A) <-> CMP + kdo2-lipid iva  (cytosol)

6. Endotoxin Synthesis (lauroyl transferase) (rxn06865), EC 2.3.1.-
   kdo2-lipid iva + Dodecanoyl-ACP -> Lauroyl-KDO2-lipid IV(A) + ACP  (cytosol)

7. sedoheptulose 7-phosphate isomerase (rxn03917), EC 5.-.-.-
   Sedoheptulose7-phosphate <-> D-Glycero-D-manno-heptose7-phosphate  (cytosol)

8. (R)-3-Hydroxytetradecanoly-[acyl-carrier-protein]:UDP-N-acetyl- (rxn06729), EC 2.3.1.129
   UDP-N-acetylglucosamine + HMA -> UDP-3-O-(beta-hydroxymyristoyl)-N-acetylglucosamine + ACP  (cytosol)

9. UDP-3-O-acetylglucosamine deacetylase (rxn03146), EC 3.5.1.-
   H2O + UDP-3-O-(beta-hydroxymyristoyl)-N-acetylglucosamine -> Acetate + UDP-3-O-(beta-hydroxymyristoyl)-D-glucosamine  (cytosol)

10. UDP-3-O-(3-hydroxymyristoyl)glucosamine acyltransferase (rxn06723), EC 2.3.1.-
   UDP-3-O-(beta-hydroxymyristoyl)-D-glucosamine + HMA -> H+ + UDP-2,3-bis(3-hydroxytetradecanoyl)glucosamine + ACP  (cytosol)

11. UDP-2,3-bis(3-hydroxytetradecanoyl)glucosamine diphosphatase (rxn03130), EC 3.6.1.-
   H2O + UDP-2,3-bis(3-hydroxytetradecanoyl)glucosamine -> UMP + Lipid X  (cytosol)

12. UDP-2,3-bis(3-hydroxytetradecanoyl)-beta-D-glucosamine:2,3-bis-(3- (rxn03159), EC 2.4.1.182
   UDP-2,3-bis(3-hydroxytetradecanoyl)glucosamine + Lipid X <-> UDP + Lipid A disaccharide  (cytosol)

13. ATP:2,3,2',3'-tetrakis(3-hydroxytetradecanoyl)-D-glucosaminyl-beta- (rxn03181), EC 2.7.1.130
   ATP + Lipid A disaccharide -> ADP + Lipid IV(A)  (cytosol)